FMN biosynthesis in Mesorhizobium alhagi CCNWXJ12-2

Class: Cofactor biosynthesis. Proteins placed by automatic annotation (unreviewed entries).

Sub-pathway: FMN from riboflavin (ATP route)
Step 1 of 1: riboflavin kinase (EC 2.7.1.26); FAD synthase (EC 2.7.7.2). Genes: MAXJ12_19772 (H0HUV3)
  riboflavin + ATP = FMN + ADP + H(+) [RHEA:14357]
  FMN + ATP + H(+) = FAD + diphosphate [RHEA:17237]
